Menaquinone biosynthesis in Novosphingobium silvae

Class: Quinol/quinone metabolism. Proteins placed by automatic annotation (unreviewed entries).

Sub-pathway: menaquinol from 1,4-dihydroxy-2-naphthoate
Step 2 of 2: demethylmenaquinone methyltransferase (EC 2.1.1.163); 2-methoxy-6-polyprenyl-1,4-benzoquinol methylase (EC 2.1.1.201). Genes: ubiE (GR702_07325, A0A7X4K7R5)
  a 2-demethylmenaquinol + S-adenosyl-L-methionine = a menaquinol + S-adenosyl-L-homocysteine + H(+) [RHEA:42640]
  a 2-methoxy-6-(all-trans-polyprenyl)benzene-1,4-diol + S-adenosyl-L-methionine = a 5-methoxy-2-methyl-3-(all-trans-polyprenyl)benzene-1,4-diol + S-adenosyl-L-homocysteine + H(+) [RHEA:28286]
